ZFP28
Organism: Homo sapiens
Evidence: text mining, prediction, high-throughput screens or automatic expansion of pathway diagrams; not curated as such by hand
Identifier: Q8NHY6
Protein name: Zinc finger protein 28 homolog

Text-mined or predicted regulation:
1. Transcription factors without a cited paper, each regulates transcription of ZFP28: CTCF [PAZAR, DoRothEA confidence D]

Intercellular roles and location: intracellular